Glutathione biosynthesis in Novosphingobium taihuense

Class: Sulfur metabolism. Proteins placed by automatic annotation (unreviewed entries).

Sub-pathway: glutathione from L-cysteine and L-glutamate
Step 2 of 2: glutathione synthase (EC 6.3.2.3). Genes: gshB (GGR37_003843, A0A7W7AEI5)
  gamma-L-glutamyl-L-cysteine + glycine + ATP = glutathione + ADP + phosphate + H(+) [RHEA:13557]
